Root elongation

Organism: Brassica oleracea
Source: Plant Reactome R-BOL-9675508

Inferred computationally, by protein orthology, from the curated rice pathway; names of forms and residue numbers follow that pathway's proteins.

Part of: Root structure development

Steps (the source gives no order):

1. Expression of ARF1
Outputs: Homologues of ARF1
Location: nucleoplasm
Where:
  Homologues of ARF1 = any of LOC106317273, LOC106340796, LOC106316816, LOC106305097, LOC106317306

2. Expression of MKK4
Outputs: Homologues of MKK4
Location: nucleoplasm
Where:
  Homologues of MKK4 = any of Bo3g077410, LOC106336245, Bo3g077420, LOC106340795, LOC106296891

3. Expression of MKK5
Outputs: Homologues of MKK5
Location: mitochondrial matrix
Where:
  Homologues of MKK5 = any of Bo3g077410, LOC106336245, Bo3g077420, LOC106340795, LOC106296891

4. Expression of MPK3
Outputs: LOC106334002
Location: nucleoplasm

5. Expression of MPK6
Outputs: Homologues of MPK6
Location: nucleoplasm
Activators (+): IAA
Where:
  Homologues of MPK6 = any of LOC106342627, LOC106336632, Bo8g094550, LOC106298961, Bo4g106540, LOC106310267, LOC106336133
  IAA = indole-3-acetic acid

Genes (18): Bo3g077410, Bo3g077420, Bo4g106540, Bo8g094550, LOC106296891, LOC106298961, LOC106305097, LOC106310267, LOC106316816, LOC106317273, LOC106317306, LOC106334002, LOC106336133, LOC106336245, LOC106336632, LOC106340795, LOC106340796, LOC106342627